MapMan bin: Cell wall organisation > hemicellulose > xylan > biosynthesis > xylosyltransferase activities > xylosyltransferase (IRX9)
Species: Durio zibethinus
Database: MapMan bin assignment (PLAZA 5.0)
Identifier: 21.2.2.1.3.1
Parent bin: Cell wall organisation > hemicellulose > xylan > biosynthesis > xylosyltransferase activities

Genes assigned to this bin (6):
Duzib093G0951, Duzib093G1288, Duzib116G0080, Duzib128G0089, Duzib168G1755, Duzib187G0193
